Heparan sulfate/heparin (HS-GAG) metabolism

Organism: Bos taurus
Source: Reactome R-BTA-1638091; GO: heparan sulfate proteoglycan metabolic process (GO:0030201)

Inferred computationally, by protein orthology, from the curated human pathway; names of forms and residue numbers follow that pathway's proteins.

References, PMID: 11102866, 9251237, 10716625, 19111581

Part of: Glycosaminoglycan metabolism
Child pathways:
- HS-GAG degradation
- HS-GAG biosynthesis

Members (sub-pathways included) (33): A0A3Q1LN81, A0A3Q1LTK3, A0A3Q1N5R3, AGRN, E1B729, EXT1, EXT2, EXTL3, GPC1, GPC2, GPC3, GPC4, GPC5, HPSE, HPSE2, HS2ST1, HS3ST1, HS3ST2, HS3ST3A1, HS3ST3B1, HS3ST5, HS6ST2, HS6ST3, IDS, IDUA, NDST1, NDST2, NDST4, SDC1, SDC2, SDC4, SGSH, SLC35D2